Isopentenyl diphosphate biosynthesis via mevalonate pathway in Sulfurivirga caldicuralii

Class: Isoprenoid biosynthesis. Proteins placed by automatic annotation (unreviewed entries).

Other members. Genes: SAMN05443662_1254 (A0A1N6GA08), SAMN05443662_1255 (A0A1N6GAA9)
